Organism: Arabidopsis thaliana. PlantSEED functional roles with their genes and reactions.

ATP-citrate (pro-S-)-lyase, subunit 1 (EC 2.3.3.8) [cytosol]
  genes: ACLA-1 (AT1G10670), ACLA-2 (AT1G60810), ACLA-3 (AT1G09430)
  ATP + CoA + Citrate <=> ADP + Phosphate + Acetyl-CoA + Oxaloacetate
  references: PMID 15608338, PMID 15608338, PMID 15608338
  localisation of AT1G09430: SUBA: MS cytosol, vacuole, golgi, plastid, hence uncertain. PPDB: curated and targetP cytosol; Predotar: elsewhere and mito; WolfPsort: chlo: 6, mito: 3, nucl: 2, cyto: 2; No signal peptide. Lit: cytosol [PMID:12376641] (PMID:12376641)
  localisation of AT1G10670: SUBA: MS cytosol, vacuole, golgi, hence uncertain. PPDB: curated and targetP cytosol; Predotar: elsewhere and mito; WolfPsort: cyto: 5, chlo: 3, mito: 3, nucl: 2; No signal peptide. Lit: cytosol [PMID:12376641] (PMID:12376641)
  localisation of AT1G60810: PPDB: curated and targetP cytosol; Predotar: elsewhere and mito; WolfPsort: cyto: 4, mito: 4, chlo: 3, nucl: 3; No signal peptide. Lit: cytosol [PMID:12376641] (PMID:12376641)
ATP-citrate (pro-S-)-lyase, subunit 2 (EC 2.3.3.8) [cytosol]
  genes: ACLB-1 (AT3G06650), ACLB-2 (AT5G49460)
  ATP + CoA + Citrate <=> ADP + Phosphate + Acetyl-CoA + Oxaloacetate
  references: PMID 15608338, PMID 15608338
  localisation of AT3G06650: SUBA: MS cytosol 2 results, plasma membrane 2 results. PPDB: curated cytosol and targetP mito; Predotar: elsewhere; WolfPsort: chlo: 9, nucl: 2, cyto: 1, mito: 1; No signal peptide. Has small membrane section [TMHMM result]; Lit: cytosol [PMID:12376641] (PMID:12376641)
  localisation of AT5G49460: SUBA: MS cytoskeleton and 2 results plasma membrane. PPDB: curated cytosol and targetP mito; Predotar: elsewhere; WolfPsort: chlo: 10.5, chlo_mito: 6.5, mito: 1.5; No signal peptide. Has small membrane section [TMHMM result]; Lit: cytosol [PMID:12376641] (PMID:12376641)
Dihydrolipoamide acetyltransferase component of pyruvate dehydrogenase complex (EC 2.3.1.12) [mitochondria, plastid]
  genes: LTA3 (AT3G52200), EMB3003 (AT1G34430), AT1G54220, LTA2 (AT3G25860), AT3G13930
  NAD + CoA + Pyruvate <=> NADH + CO2 + Acetyl-CoA
  references: PMID 13677473, PMID 13677473, PMID 10364395, PMID 10364395
  localisation of AT1G54220: SUBA: MS mito multiple results; PPDB: curated and targetP mito; Predotar: elsewhere and mito WolfPsort: chlo: 6.5, cyto: 5, chlo_mito: 4.5, mito: 1.5 ; No signal peptide.
  localisation of AT3G13930: SUBA: MS mito multiple results; PPDB: curated and targetP mito; Predotar: elsewhere and mito WolfPsort: chlo_mito: 7, chlo: 6.5, mito: 6.5; No signal peptide. (PMID:22391856)
  localisation of AT3G52200: SUBA: MS mito multiple results; PPDB: curated and targetP mito; Predotar: mito WolfPsort: mito: 9, chlo: 5 ; No signal peptide.
  localisation of AT1G54220: SUBA: MS mito multiple results; PPDB: curated and targetP mito; Predotar: elsewhere and mito WolfPsort: chlo: 6.5, cyto: 5, chlo_mito: 4.5, mito: 1.5 ; No signal peptide. (PMID:14764908 )
Dihydrolipoamide dehydrogenase of pyruvate dehydrogenase complex (EC 1.8.1.4) [mitochondria, plastid, nucleus]
  genes: mtLPD2 (AT3G17240), AT4G16155, mtLPD1 (AT1G48030), LPD1 (AT3G16950)
  NAD + CoA + Pyruvate <=> NADH + CO2 + Acetyl-CoA
  references: PMID 11598235, PMID 11598235, PMID 11598235, PMID 11056213, PMID 11056213, PMID 11598235, PMID 11598235, PMID 11598235, PMID 11056213, PMID 20488895, PMID 23961884, PMID 11056213, PMID 20488895, PMID 23961884
  localisation of AT4G16155: SUBA: GFP and MS plastid multiple results; PPDB: curated and in house experiments chloroplast; Predotar: plastid and elsewhere; WolfPsort: chloroplast; Has signal peptide. 
  localisation of AT3G16950: SUBA: GFP: nucleous [PMID:15496452]; MS plastid multiple results and nucleous 2 results; PPDB: curated and targetP chloroplast; Predotar: plastid and elsewhere; WolfPsort: chloroplast; No signal peptide.  (PMID:11056213)
  localisation of AT4G16155: SUBA: GFP and MS plastid multiple results; PPDB: curated and in house experiments chloroplast; Predotar: plastid and elsewhere; WolfPsort: chloroplast; Has signal peptide. 
  localisation of AT3G16950: SUBA: GFP: nucleous [PMID:15496452]; MS plastid multiple results and nucleous 2 results; PPDB: curated and targetP chloroplast; Predotar: plastid and elsewhere; WolfPsort: chloroplast; No signal peptide.  (PMID:11056213)
Pyruvate dehydrogenase E1 component alpha subunit (EC 1.2.4.1) [mitochondria, plastid]
  genes: E1 ALPHA (AT1G59900), PDH-E1 ALPHA (AT1G01090), IAR4 (AT1G24180)
  NAD + CoA + Pyruvate <=> NADH + CO2 + Acetyl-CoA
  references: PMID 7590338, PMID 7590338, PMID 13677473, PMID 9393637, PMID 13677473, PMID 9393637, https://doi.org/10.1016/0378-1119(95)00465-I
  localisation of AT1G24180: SUBA: GFP and MS mito; PPDB: curated and targetP mito; Predotar: mito and elsewhere; WolfPsort:  mito: 7.5, chlo: 6, cyto_mito: 4.5; No signal peptide
  localisation of AT1G59900: SUBA: MS mito; PPDB: curated mito and targetP plastid; Predotar: mito and elsewhere; WolfPsort:   mito: 9, chlo: 5; Has signal peptide
  localisation of AT1G24180: SUBA: GFP and MS mito; PPDB: curated and targetP mito; Predotar: mito and elsewhere; WolfPsort:  mito: 7.5, chlo: 6, cyto_mito: 4.5; No signal peptide
  localisation of AT1G59900: SUBA: MS mito; PPDB: curated mito and targetP plastid; Predotar: mito and elsewhere; WolfPsort:   mito: 9, chlo: 5; Has signal peptide
Pyruvate dehydrogenase E1 component beta subunit (EC 1.2.4.1) [plastid, mitochondria]
  genes: AT2G34590, MAB1 (AT5G50850), PDH-E1 BETA (AT1G30120)
  NAD + CoA + Pyruvate <=> NADH + CO2 + Acetyl-CoA
  references: PMID 9393637, PMID 9393637
  localisation of AT5G50850: SUBA: MS mito; PPDB: curated and target P mito; Predotar: mito and elsewhere; WolfPsort: mito: 10, chlo: 2, cyto: 2;   No signal peptide (PMID:11999848 )
  localisation of AT5G50850: SUBA: MS mito; PPDB: curated and target P mito; Predotar: mito and elsewhere; WolfPsort: mito: 10, chlo: 2, cyto: 2;   No signal peptide
  localisation of AT1G30120: SUBA: MS plastid multiple results; PPDB: curated and targetP chloroplast; Predotar and WolfPsort plastid; Has signal peptide (PMID:9393637)
  localisation of AT2G34590: SUBA: MS plastid multiple results; PPDB: curated and targetP chloroplast; Predotar  plastid; WolfPsort chlo: 11, vacu: 3; Has signal peptide
Acetyl-coenzyme A synthetase (EC 6.2.1.1) [plastid]
  genes: ACS (AT5G36880)
  ATP + CoA + Acetate <=> PPi + AMP + Acetyl-CoA
  references: PMID 10859180, PMID 12051672, PMID 16262711
L-lactate dehydrogenase (EC 1.1.1.27) [cytosol]
  genes: AT4G17260
  NAD + L-Lactate <=> NADH + Pyruvate + H+
  localisation of AT4G17260: SUBA: MS one result each cytosol, mito, plasma membrane, extracellular, hence uncertain; PPDB: targetP plastid; Predotar: elsewhere; WolfPsort: chlo: 7, cyto: 4, nucl: 1, pero: 1; No signal peptide. Peripheral plasma membrane [PMID:17644812]
Pyruvate decarboxylase (EC 4.1.1.1) [cytosol]
  genes: AT5G01320, AT4G33070, PDC3 (AT5G01330), PDC2 (AT5G54960)
  Pyruvate + H+ => CO2 + Acetaldehyde
  references: PMID 12805625, PMID 12805625, PMID 12805625, PMID 23573000, PMID 12805625, PMID 23573000, PMID 12805625, PMID 12805625, PMID 12805625, PMID 23574450, PMID 12805625, PMID 23574450
  localisation of AT5G01320: PPDB: targetP cytosol; Predotar: elsewhere; WolfPsort: cysk: 6, cyto: 5, plas: 1, vacu: 1; Has signal peptide. Has intra membrane section according to TMHMM result ( )
  localisation of AT5G54960: SUBA: MS plasma membrane (2 results); PPDB: targetP cytosol; Predotar: elsewhere; Wolfpsort: cysk: 7, cyto: 3, plas: 2, E.R.: 1; Has signal peptide. Has intra membrane section according to TMHMM result (PMID:21952135)
  localisation of AT4G33070: SUBA: MS one result each plasma membrane, vacuole and cytosol; PPDB: targetP cytosol; Predotar: elsewhere; WolfPsort: cysk: 7, E.R.: 4, cyto: 2; No signal peptide. Has intra membrane section according to TMHMM result. Identified as membrane protein [PMID:17432890] ( )
  localisation of AT5G01320: PPDB: targetP cytosol; Predotar: elsewhere; WolfPsort: cysk: 6, cyto: 5, plas: 1, vacu: 1; Has signal peptide. Has intra membrane section according to TMHMM result ( )
Aldehyde dehydrogenase (EC 1.2.1.3) [cytosol, mitochondria, plastid]
  genes: ALDH3H1 (AT1G44170), ALDH2B4 (AT3G48000), ALDH3F1 (AT4G36250), ALDH3I1 (AT4G34240), ALDH2B7 (AT1G23800), ALDH7B4 (AT1G54100)
  H2O + NAD + Acetaldehyde => NADH + Acetate + 2 H+
  references: PMID 11849595, PMID 15830124, PMID 21166653, PMID 22442412, PMID 24463048, PMID 10831839, PMID 11999848, PMID 14729911, PMID 19320993, PMID 11849595, PMID 15830124, PMID 15830124, PMID 11999848, PMID 14729911, PMID 15830124
Alcohol dehydrogenase (EC 1.1.1.1) [cytosol]
  genes: CAD3 (AT2G21890), ELI3-2 (AT4G37990), CAD9 (AT4G39330), CAD2 (AT2G21730), ELI3-1 (AT4G37980), ATCAD4 (AT3G19450), CAD6 (AT4G37970), CAD5 (AT4G34230), CAD1 (AT1G72680), ADH1 (AT1G77120)
  NAD + Ethanol <=> NADH + H+ + Acetaldehyde
  references: PMID 11038530, PMID 7638158, PMID 14996219, PMID 20829305, PMID 7630954, PMID 11038530, PMID 7638158, PMID 10579494, PMID 12805615, PMID 1643282, PMID 16633561, PMID 19267902, PMID 20078778, PMID 7870825, PMID 9526508, PMID 1643282, PMID 16633561, PMID 17287892, PMID 20078778, PMID 20829305, PMID 23296200, PMID 10579494, PMID 8219046, PMID 10517834, PMID 11402202, PMID 12231733, PMID 1643282, PMID 2034210, PMID 2277648, PMID 2319942, PMID 23707506, PMID 2937058
Acetolactate synthase large subunit (EC 2.2.1.6) [plastid]
  genes: CSR1 (AT3G48560)
  2 Pyruvate + H+ => CO2 + (S)-2-Acetolactate
  Pyruvate + H+ + 2-Oxobutyrate => CO2 + 2-Aceto-2-hydroxybutanoate
  references: PMID 11389597, PMID 11852076, PMID 1557022, PMID 16418231, PMID 1896019, PMID 2336405, PMID 9355748, PMID 11389597, PMID 11852076, PMID 1557022, PMID 16407096, PMID 16418231, PMID 17049866, PMID 18234503, PMID 18515641, PMID 1896019, PMID 19187232, PMID 19342247, PMID 20598554, PMID 21838297, PMID 22905906, PMID 2336405, PMID 24178380, PMID 3060849, PMID 7767237, PMID 8668133, PMID 9187358, PMID 9355748, PMID 9677339
  localisation of AT3G48560: SUBA: MS plastid multiple results; PPDB: curated and targetP chloroplast; Predotar: plastid and WolfPsort: chlo: 8, mito: 6; No signal peptide (PMID:16007690)
  localisation of AT3G48560: SUBA: MS plastid multiple results; PPDB: curated and targetP chloroplast; Predotar: plastid and WolfPsort: chlo: 8, mito: 6; No signal peptide (PMID:16007690)
  localisation of AT3G48560: SUBA: MS multiple data plastid; PPDB: curated, in house experiments, targetP plastid;  (PMID:11389597Acetohydroxyacid synthase, previously EC 4.1.3.18)
Acetolactate synthase small subunit (EC 2.2.1.6) [plastid]
  genes: AT2G31810, VAT1 (AT5G16290)
  2 Pyruvate + H+ => CO2 + (S)-2-Acetolactate
  Pyruvate + H+ + 2-Oxobutyrate => CO2 + 2-Aceto-2-hydroxybutanoate
  references: PMID 10487214, PMID 10487214, PMID 10487214, PMID 10487214
  localisation of AT2G31810: SUBA: MS plastid multiple results; PPDB: curated and targetP chloroplast; Predotar: plastid and WolfPsort: chlo: 12, chlo_mito: 8; No signal peptide (PMID:10487214)
  localisation of AT5G16290: PPDB: curated and targetP chloroplast; Predotar: plastid and elsewhere; WolfPsort: chloroplast; No signal peptide
  localisation of AT2G31810: SUBA: MS plastid multiple results; PPDB: curated and targetP chloroplast; Predotar: plastid and WolfPsort: chlo: 12, chlo_mito: 8; No signal peptide (PMID:10487214)
  localisation of AT5G16290: PPDB: curated and targetP chloroplast; Predotar: plastid and elsewhere; WolfPsort: chloroplast; No signal peptide

PlantSEED subsystem: Acetyl-CoA biosynthesis.
Class: Central Carbon
MetaCyc pathways covered: acetyl-CoA biosynthesis III (from citrate); pyruvate fermentation to lactate; pyruvate fermentation to ethanol II